EMBL GEMs Pelagibacterium halotolerans B2: Pentose phosphate pathway
Organism: Pelagibacterium halotolerans B2
12 reactions and 9 genes.
The model file names no subsystems; reactions are grouped by the subsystem or pathway that their identifiers have in BiGG, VMH, KEGG or MetaCyc, so a group may be only a fragment of its pathway.

reaction | equation | compartment | EC | gene rule | PMID
Glucose 6-phosphate dehydrogenase | D-Glucose 6-phosphate + Nicotinamide adenine dinucleotide phosphate <=> 6-phospho-D-glucono-1,5-lactone + H+ + Nicotinamide adenine dinucleotide phosphate - reduced | cytosol | 1.1.1.49 | WP_014129202.1 | -
6-phosphogluconolactonase | 6-phospho-D-glucono-1,5-lactone + H2O => 6-Phospho-D-gluconate + H+ | cytosol | 3.1.1.31 | WP_014129203.1 | -
6-phosphogluconate dehydratase | 6-Phospho-D-gluconate => 2-Dehydro-3-deoxy-D-gluconate 6-phosphate + H2O | cytosol | 4.2.1.12 | WP_014129204.1 | -
2-dehydro-3-deoxy-phosphogluconate aldolase | 2-Dehydro-3-deoxy-D-gluconate 6-phosphate => Glyceraldehyde 3-phosphate + Pyruvate | cytosol | 4.1.2.55 | WP_041529444.1 | -
Transaldolase | Glyceraldehyde 3-phosphate + Sedoheptulose 7-phosphate <=> D-Erythrose 4-phosphate + D-Fructose 6-phosphate | cytosol | 2.2.1.2 | WP_014129621.1 | -
Transketolase | D-Erythrose 4-phosphate + D-Xylulose 5-phosphate <=> D-Fructose 6-phosphate + Glyceraldehyde 3-phosphate | cytosol | 2.2.1.1 | WP_014131626.1 | -
Transketolase | Alpha-D-Ribose 5-phosphate + D-Xylulose 5-phosphate <=> Glyceraldehyde 3-phosphate + Sedoheptulose 7-phosphate | cytosol | 2.2.1.1 | WP_014131626.1 | -
Phosphogluconate dehydrogenase | 6-Phospho-D-gluconate + Nicotinamide adenine dinucleotide phosphate => CO2 + Nicotinamide adenine dinucleotide phosphate - reduced + D-Ribulose 5-phosphate | cytosol | 1.1.1.44 | WP_014130946.1 | -
Ribulose 5-phosphate 3-epimerase | D-Ribulose 5-phosphate <=> D-Xylulose 5-phosphate | cytosol | 5.1.3.1 | WP_083824015.1 | -
Ribose-5-phosphate isomerase | Alpha-D-Ribose 5-phosphate <=> D-Ribulose 5-phosphate | cytosol | 5.3.1.6 | WP_014131823.1 | -
Glucose 6 phosphate isomerase | D-Glucose 6-phosphate <=> Beta D glucose 6 phosphate | cytosol | 5.3.1.9 | - | -
Beta-D-Glucose-6-phosphate NADP+ 1-oxoreductase | Nicotinamide adenine dinucleotide phosphate + Beta D glucose 6 phosphate => 6-phospho-D-glucono-1,5-lactone + H+ + Nicotinamide adenine dinucleotide phosphate - reduced | cytosol | 1.1.1.49 | WP_014129202.1 | -